Organism: Montanilutibacter psychrotolerans. Proteins placed by automatic annotation (unreviewed entries).

Member: 3-deoxy-8-phosphooctulonate synthase (EC 2.5.1.55). Genes: kdsA (EER27_13845, A0A3M8STN0)
  D-arabinose 5-phosphate + phosphoenolpyruvate + H2O = 3-deoxy-alpha-D-manno-2-octulosonate-8-phosphate + phosphate [RHEA:14053]
Member: Kdo2-lipid IVA acyltransferase (EC 2.3.1.241). Genes: lpxL (EER27_16000, A0A3M8SKR4)
  an alpha-Kdo-(2->4)-alpha-Kdo-(2->6)-lipid IVA + a fatty acyl-[ACP] = an alpha-Kdo-(2->4)-alpha-Kdo-(2->6)-(acyl)-lipid IVA + holo-[ACP] [RHEA:69396]

Pathway: lipopolysaccharide biosynthesis (bacterial outer membrane biogenesis) in Montanilutibacter psychrotolerans.
